EMBL GEMs Thermanaeromonas toyohensis ToBE: Lipids
Organism: Thermanaeromonas toyohensis ToBE
4 reactions and 1 gene.
The model file names no subsystems; reactions are grouped by the subsystem or pathway that their identifiers have in BiGG, VMH, KEGG or MetaCyc, so a group may be only a fragment of its pathway.

1. Acetyl CoA C acyltransferase  decanoyl CoA, EC 2.3.1.16
   Acetyl-CoA + Decanoyl CoA <=> 3-Oxododecanoyl-CoA + Coenzyme A  (cytosol)

2. Acetyl CoA C acyltransferase  dodecanoyl CoA
   Acetyl-CoA + Dodecanoyl CoA n C120CoA <=> 3-Oxotetradecanoyl-CoA + Coenzyme A  (cytosol)

3. Acyl CoA dehydrogenase  decanoyl CoA, EC 1.1.1, 1.3.99.3
   Nicotinamide adenine dinucleotide + Decanoyl CoA <=> Trans-Dec-2-enoyl-CoA + H+ + Nicotinamide adenine dinucleotide - reduced  (cytosol)
   Genes: WP_084666496.1

4. Acyl CoA dehydrogenase  dodecanoyl CoA
   Nicotinamide adenine dinucleotide + Dodecanoyl CoA n C120CoA <=> H+ + Nicotinamide adenine dinucleotide - reduced + Trans Dodec 2 enoyl CoA  (cytosol)
   Genes: WP_084666496.1